A KEGG organism pathway
Organism: Nyctereutes procyonoides (raccoon dog) (Eukaryotes > Animals > Mammals > Carnivora)
The steps and any description are KEGG's general ones. This genome's genes are matched to them by orthology.

Interactions and regulation (reference wiring, genes placed by orthology)
- Key: -> activation, -| inhibition, => induced expression, =| repressed expression, --- binding, -+- dissociation, ..> indirect effect, -/- lost interaction, ... state change.
- NCBP1 --- NCBP2/NCBP2L/129511815 [NCBP2]; UPF1
- NUDT21 --- CPSF7/CPSF6/129518704 [CPSF6_7]
- CLP1 --- PCF11
- the complex of FIP1L1 + CPSF3 + CPSF2 + CPSF1 + CPSF4L/CPSF4 --- the complex of WDR33 + WDR82 + PPP1CA/PPP1CC/PPP1CB
- 129518600 [NXF]/129518607 [NXF] --- NXT2/NXT1
- SYMPK --- the complex of CSTF1 + CSTF2T/CSTF2 + CSTF3
- MSI2/MSI1/DAZAP1 --- PABPC1 group (PABPC1, PABPC1L, PABPC4L, PABPC5, PABPC4, 129517502 [PABPC], 129518577 [PABPC])
- ETF1 --- the complex of UPF1 + UPF2 + UPF3A/UPF3B
- the complex of UPF1 + UPF2 + UPF3A/UPF3B --- GSPT2/GSPT1
- GSPT2/GSPT1 --- PABPC1 group
- SMG1 --- PPP2CA group (PPP2CA, PPP2CB, PPP2R1B, PPP2R1A, PPP2R2A, PPP2R2C, PPP2R2B, PPP2R2D, PPP2R3C, PPP2R3A, PPP2R3B, PPP2R5C, PPP2R5E, PPP2R5B, PPP2R5A, PPP2R5D); SMG7
- SMG1 -> UPF1 (phosphorylation, binding/association)
- SMG7 --- SMG5; UPF1
- SMG5 --- UPF1
- PPP2CA group --- SMG5; SMG6
- SMG6 --- UPF1
- HBS1L --- PELO

Genes
- ETF1 (129495272): peptide chain release factor subunit 1 [K03265]
- GSPT2 (129518175): peptide chain release factor subunit 3 [K03267]
- GSPT1 (129519168): peptide chain release factor subunit 3 [K03267]
- PPP2R1B (129496920): serine/threonine-protein phosphatase 2A 65 kDa regulatory subunit A beta isoform [K03456]
- PPP2R1A (129500198): serine/threonine-protein phosphatase 2A 65 kDa regulatory subunit A alpha isoform isoform X1 [K03456]
- PPP2R2A (129493701): serine/threonine-protein phosphatase 2A 55 kDa regulatory subunit B alpha isoform [K04354]
- PPP2R2C (129510133): protein phosphatase 2, regulatory subunit B, gamma isoform X1 [K04354]
- PPP2R2B (129514136): serine/threonine-protein phosphatase 2A 55 kDa regulatory subunit B beta isoform isoform X1 [K04354]
- PPP2R2D (129523403): serine/threonine-protein phosphatase 2A 55 kDa regulatory subunit B delta isoform isoform X1 [K04354]
- PPP2CA (129495162): serine/threonine-protein phosphatase 2A catalytic subunit alpha isoform [K04382; EC 3.1.3.16]
- PPP2CB (129515674): serine/threonine-protein phosphatase 2A catalytic subunit beta isoform [K04382; EC 3.1.3.16]
- SYMPK (129500187): symplekin [K06100]
- PPP1CA (129503123): serine/threonine-protein phosphatase PP1-alpha catalytic subunit [K06269; EC 3.1.3.16]
- PPP1CC (129508013): serine/threonine-protein phosphatase PP1-gamma catalytic subunit isoform X1 [K06269; EC 3.1.3.16]
- PPP1CB (129510821): serine/threonine-protein phosphatase PP1-beta catalytic subunit [K06269; EC 3.1.3.16]
- PELO (129509437): protein pelota [K06965]
- SMG1 (129519136): serine/threonine-protein kinase SMG1 [K08873; EC 2.7.11.1]
- SMG6 (129509599): protein SMG6 [K11124; EC 3.1.-.-]
- SMG5 (129508799): protein SMG5 [K11125]
- PPP2R3C (129499435): serine/threonine-protein phosphatase 2A regulatory subunit B'' subunit gamma isoform X1 [K11583]
- PPP2R3A (129507056): serine/threonine-protein phosphatase 2A regulatory subunit B'' subunit alpha isoform X1 [K11583]
- PPP2R3B (129518439): serine/threonine-protein phosphatase 2A regulatory subunit B'' subunit beta isoform X1 [K11583]
- PPP2R5C (129496100): serine/threonine-protein phosphatase 2A 56 kDa regulatory subunit gamma isoform isoform X1 [K11584]
- PPP2R5E (129496178): serine/threonine-protein phosphatase 2A 56 kDa regulatory subunit epsilon isoform isoform X1 [K11584]
- PPP2R5B (129500374): serine/threonine-protein phosphatase 2A 56 kDa regulatory subunit beta isoform [K11584]
- PPP2R5A (129505930): serine/threonine-protein phosphatase 2A 56 kDa regulatory subunit alpha isoform isoform X1 [K11584]
- PPP2R5D (129512900): serine/threonine-protein phosphatase 2A 56 kDa regulatory subunit delta isoform [K11584]
- DDX39B (129512614): ATP-dependent RNA helicase UAP56/SUB2 [K12812; EC 5.6.2.7]
- ACIN1 (129499404): apoptotic chromatin condensation inducer in the nucleus [K12875]
- RBM8A (129501548): RNA-binding protein 8A [K12876]
- MAGOH (129497117): protein mago nashi [K12877]
- MAGOHB (129517129): protein mago nashi [K12877]
- ALYREF (129502480): THO complex subunit 4 [K12881]
- NCBP1 (129494939): nuclear cap-binding protein subunit 1 [K12882]
- NCBP2 (129503883): nuclear cap-binding protein subunit 2 [K12883]
- 129511815: nuclear cap-binding protein subunit 2 [K12883]
- NCBP2L (129518019): nuclear cap-binding protein subunit 2 [K12883]
- EIF4A3 (129514131): ATP-dependent RNA helicase [K13025; EC 5.6.2.7]
- 129499971: RNA-binding protein FUS-like [K13098]
- FUS (129519945): RNA-binding protein FUS isoform X1 [K13098]
- PNN (129499550): pinin [K13114]
- PABPC1 (129495707): polyadenylate-binding protein [K13126]
- PABPC1L (129497230): polyadenylate-binding protein [K13126]
- PABPC4L (129504419): polyadenylate-binding protein [K13126]
- 129517502: polyadenylate-binding protein [K13126]
- PABPC5 (129518298): polyadenylate-binding protein [K13126]
- 129518577: polyadenylate-binding protein [K13126]
- PABPC4 (129520762): polyadenylate-binding protein [K13126]
- SRRM1 (129513536): serine/arginine repetitive matrix protein 1 [K13171]
- 129519633: serine/arginine repetitive matrix protein 1 [K13171]
- RNGTT (129513095): mRNA-capping enzyme [K13917; EC 2.7.7.50, 3.6.1.74]
- 129518600: nuclear RNA export factor 2-like [K14284]
- 129518607: nuclear RNA export factor 2-like [K14284]
- NXT2 (129517578): NTF2-related export protein 1/2 [K14285]
- NXT1 (129521555): NTF2-related export protein 1/2 [K14285]
- PYM1 (129512065): partner of Y14 and mago [K14294]
- CASC3 (129512758): protein CASC3 [K14323]
- SAP18 (129504550): histone deacetylase complex subunit SAP18 [K14324]
- RNPS1 (129520234): RNA-binding protein with serine-rich domain 1 [K14325]
- UPF1 (129521492): regulator of nonsense transcripts 1 [K14326; EC 5.6.2.5, 5.6.2.3]
- UPF2 (129513521): regulator of nonsense transcripts 2 [K14327]
- UPF3A (129516583): regulator of nonsense transcripts 3 [K14328]
- UPF3B (129517779): regulator of nonsense transcripts 3 [K14328]
- PAPOLA (129496286): poly(A) polymerase [K14376; EC 2.7.7.19]
- PAPOLG (129511885): poly(A) polymerase [K14376; EC 2.7.7.19]
- PAPOLB (129519320): poly(A) polymerase [K14376; EC 2.7.7.19]
- PABPN1L (129496857): polyadenylate-binding protein 2 [K14396]
- PABPN1 (129499430): polyadenylate-binding protein 2 [K14396]
- NUDT21 (129513932): cleavage and polyadenylation specificity factor subunit 5 [K14397]
- CPSF7 (129501614): cleavage and polyadenylation specificity factor subunit 6/7 [K14398]
- CPSF6 (129511489): cleavage and polyadenylation specificity factor subunit 6/7 [K14398]
- 129518704: cleavage and polyadenylation specificity factor subunit 6/7 [K14398]
- CLP1 (129494222): polyribonucleotide 5'-hydroxyl-kinase [K14399; EC 2.7.1.78]
- PCF11 (129506642): pre-mRNA cleavage complex 2 protein Pcf11 [K14400]
- CPSF1 (129502412): cleavage and polyadenylation specificity factor subunit 1 [K14401]
- CPSF2 (129514994): cleavage and polyadenylation specificity factor subunit 2 [K14402]
- CPSF3 (129511111): cleavage and polyadenylation specificity factor subunit 3 [K14403; EC 3.1.27.-]
- CPSF4L (129501340): cleavage and polyadenylation specificity factor subunit 4 [K14404]
- CPSF4 (129519594): cleavage and polyadenylation specificity factor subunit 4 [K14404]
- FIP1L1 (129520068): pre-mRNA 3'-end-processing factor FIP1 [K14405]
- CSTF1 (129497734): cleavage stimulation factor subunit 1 [K14406]
- CSTF2T (129507910): cleavage stimulation factor subunit 2 [K14407]
- CSTF2 (129518563): cleavage stimulation factor subunit 2 [K14407]
- CSTF3 (129494337): cleavage stimulation factor subunit 3 [K14408]
- SMG7 (129505846): protein SMG7 [K14409]
- MSI2 (129505511): RNA-binding protein Musashi [K14411]
- MSI1 (129508341): RNA-binding protein Musashi [K14411]
- DAZAP1 (129521658): RNA-binding protein Musashi [K14411]
- HBS1L (129509244): elongation factor 1 alpha-like protein [K14416]
- WDR82 (129521474): COMPASS component SWD2 [K14962]
- WDR33 (129503920): polyadenylation factor subunit 2 [K15542]
- DDX19A (129496760): ATP-dependent RNA helicase DDX19/DBP5 [K18655; EC 5.6.2.7]
- 129496761: ATP-dependent RNA helicase DDX19/DBP5 [K18655; EC 5.6.2.7]
- GLE1 (129515685): nucleoporin GLE1 [K18723]
- TARDBP (129513481): TAR DNA-binding protein 43 [K23600]

Name of this pathway: mRNA surveillance pathway - Nyctereutes procyonoides (raccoon dog)
KEGG pathway npo03015
Class: Genetic Information Processing > Translation
